Organism: Acinetobacter ursingii ANC 3649. Proteins placed by automatic annotation (unreviewed entries).

Sub-pathway: D-glyceraldehyde 3-phosphate and glycerone phosphate from D-glucose
Step 2 of 4: glucose-6-phosphate isomerase (EC 5.3.1.9). Genes: pgi (F942_00068, N9DKB3)
  alpha-D-glucose 6-phosphate = beta-D-fructose 6-phosphate [RHEA:11816]
Step 4 of 4: fructose-bisphosphate aldolase (EC 4.1.2.13). Genes: F942_02437 (N9DE53)
  beta-D-fructose 1,6-bisphosphate = D-glyceraldehyde 3-phosphate + dihydroxyacetone phosphate [RHEA:14729]

Sub-pathway: D-glyceraldehyde 3-phosphate from glycerone phosphate
Step 1 of 1: triose-phosphate isomerase (EC 5.3.1.1). Genes: tpiA (F942_00250, N9DEP6)
  D-glyceraldehyde 3-phosphate = dihydroxyacetone phosphate [RHEA:18585]

Sub-pathway: pyruvate from D-glyceraldehyde 3-phosphate
Step 2 of 5: phosphoglycerate kinase (EC 2.7.2.3). Genes: pgk (F942_02439, N9BZL0)
  (2R)-3-phosphoglycerate + ATP = (2R)-3-phospho-glyceroyl phosphate + ADP [RHEA:14801]
Step 3 of 5: phosphoglycerate mutase (2,3-diphosphoglycerate-dependent) (EC 5.4.2.11); phosphoglycerate mutase (2,3-diphosphoglycerate-independent) (EC 5.4.2.12). Genes: gpmI (F942_00650, N9C3R6)
  (2R)-2-phosphoglycerate = (2R)-3-phosphoglycerate [RHEA:15901]
Step 4 of 5: phosphopyruvate hydratase (EC 4.2.1.11). Genes: eno (F942_02411, N9D8L9)
  (2R)-2-phosphoglycerate = phosphoenolpyruvate + H2O [RHEA:10164]

Pathway: glycolysis (carbohydrate degradation) in Acinetobacter ursingii ANC 3649.
